NAD(+) biosynthesis in Ktedonospora formicarum

Class: Cofactor biosynthesis. Proteins placed by automatic annotation (unreviewed entries).

Sub-pathway: iminoaspartate from L-aspartate (oxidase route)
Step 1 of 1: L-aspartate oxidase (EC 1.4.3.16). Genes: nadB (KSX_36780, A0A8J3MUL1)
  L-aspartate + O2 = iminosuccinate + H2O2 [RHEA:25876]

Sub-pathway: nicotinate D-ribonucleotide from nicotinate
Step 1 of 1: nicotinate phosphoribosyltransferase (EC 6.3.4.21). Genes: KSX_37810 (A0A8J3I446)
  5-phospho-alpha-D-ribose 1-diphosphate + nicotinate + ATP + H2O = nicotinate beta-D-ribonucleotide + ADP + phosphate + diphosphate [RHEA:36163]

Sub-pathway: quinolinate from iminoaspartate
Step 1 of 1: quinolinate synthase (EC 2.5.1.72). Genes: nadA (KSX_36800, A0A8J3I3H3)
  iminosuccinate + dihydroxyacetone phosphate = quinolinate + phosphate + 2 H2O + H(+) [RHEA:25888]

Sub-pathway: nicotinate D-ribonucleotide from quinolinate
Step 1 of 1: nicotinate-nucleotide diphosphorylase (carboxylating) (EC 2.4.2.19). Genes: nadC (KSX_36790, A0A8J3HYI3)
  nicotinate beta-D-ribonucleotide + CO2 + diphosphate = quinolinate + 5-phospho-alpha-D-ribose 1-diphosphate + 2 H(+) [RHEA:12733]

Sub-pathway: deamido-NAD(+) from nicotinate D-ribonucleotide
Step 1 of 1: nicotinate-nucleotide adenylyltransferase (EC 2.7.7.18). Genes: nadD (KSX_34370, A0A8J3I4H8)
  nicotinate beta-D-ribonucleotide + ATP + H(+) = deamido-NAD(+) + diphosphate [RHEA:22860]

Sub-pathway: NAD(+) from deamido-NAD(+) (L-Gln route)
Step 1 of 1: NAD(+) synthase (glutamine-hydrolyzing) (EC 6.3.5.1). Genes: nadE (KSX_61020, A0A8J3I252)
  deamido-NAD(+) + L-glutamine + ATP + H2O = L-glutamate + AMP + diphosphate + NAD(+) + H(+) [RHEA:24384]
